AGORA2 Numidum massiliense mt3: Arginine and proline metabolism
Organism: Numidum massiliense mt3
21 reactions and 28 genes.
Reactions are grouped by the subsystem they have in other AGORA2 strains.

1. cis-4-Hydroxy-D-proline:oxygen oxidoreductase (deaminating), EC 1.4.3.3
   cis-4-Hydroxy-D-proline + O2 => 1-Pyrroline-4-hydroxy-2-carboxylate + Hydrogen peroxide + H+  (cytoplasm)
   Genes: BN1247_RS12010
   MetaNetX MNXR5468

2. 5-deoxyadenosine nuclosidase
   5-Deoxyadenosine + H2O => 5-deoxyribose + Adenine  (cytoplasm)

3. acetylornithine transaminase, EC 2.6.1.11
   N(2)-acetyl-L-ornithine + 2-Oxoglutarate <=> 2-acetamido-5-oxopentanoate + L-glutamate  (cytoplasm)
   Genes: BN1247_RS15890
   MetaNetX MNXR30610

4. glutamate 5-kinase, EC 2.7.2.11
   ATP + L-glutamate => ADP + L-Glutamate 5-phosphate  (cytoplasm)
   Genes: BN1247_RS11810
   MetaNetX MNXR32778

5. ornithine transacetylase, EC 2.3.1.35
   N(2)-acetyl-L-ornithine + L-glutamate <=> N-acetyl-L-glutamate(2-) + Ornithine  (cytoplasm)
   Genes: BN1247_RS15880
   MetaNetX MNXR32051

6. acetylglutamate kinase, EC 2.7.2.8
   N-acetyl-L-glutamate(2-) + ATP => N-acetyl-L-gamma-glutamyl phosphate(3-) + ADP  (cytoplasm)
   Genes: BN1247_RS15885
   MetaNetX MNXR382

7. ornithine cyclodeaminase, EC 4.3.1.12
   Ornithine => Ammonium + L-proline  (cytoplasm)
   Genes: BN1247_RS13580 or BN1247_RS03860 or BN1247_RS04295 or BN1247_RS12695 or BN1247_RS12705
   MetaNetX MNXR83536

8. L-ProlineNADP+ 5-oxidoreductase, EC 1.5.1.2
   NADP+ + L-proline <=> 1-Pyrroline-5-carboxylate + 2 H+ + NADPH  (cytoplasm)
   Genes: BN1247_RS11800
   MetaNetX MNXR7299

9. L-ProlineNAD+ 5-Oxidoreductase, EC 1.5.1.2, 1.5.99.8
   NAD+ + L-proline => 1-Pyrroline-5-carboxylate + 2 H+ + NADH  (cytoplasm)
   Genes: BN1247_RS11800
   Rhea 14108; KEGG R01248; MetaNetX MNXR102303

10. Proline Dehydrogenase, EC 1.5.-.-, 1.5.99.8
   FAD + L-proline => 1-Pyrroline-5-carboxylate + FADH2 + H+  (cytoplasm)
   Genes: BN1247_RS10695
   KEGG R10507; MetaNetX MNXR103187

11. proline racemase, EC 5.1.1.4
   L-proline <=> D-proline  (cytoplasm)
   Genes: BN1247_RS10690
   MetaNetX MNXR5681

12. ornithine transaminase, EC 2.6.1.13
   2-Oxoglutarate + Ornithine => L-Glutamate 5-semialdehyde + L-glutamate  (cytoplasm)
   Genes: BN1247_RS09440 or BN1247_RS09765
   MetaNetX MNXR32050

13. Adenosylmethionine Decarboxylase, EC 4.1.1.50
   S-Adenosyl-L-methionine + H+ => S-Adenosylmethioninamine + CO2  (cytoplasm)
   Genes: BN1247_RS03870 or BN1247_RS16300
   Rhea 15984; KEGG R00178; MetaNetX MNXR95455

14. allophanate hydrolase, EC 3.5.1.54
   Allophanate + H2O + 3 H+ => 2 CO2 + 2 Ammonium  (cytoplasm)
   Genes: BN1247_RS01390 and BN1247_RS01380
   MetaNetX MNXR81667

15. arginine decarboxylase, EC 4.1.1.19
   L-arginine + H+ => agmatinium(2+) + CO2  (cytoplasm)
   Genes: BN1247_RS05185
   MetaNetX MNXR778

16. agmatinase, EC 3.5.3.11
   agmatinium(2+) + H2O => Putrescine + Urea  (cytoplasm)
   Genes: BN1247_RS15390
   MetaNetX MNXR558

17. L-Erythro-4-Hydroxyglutamate:2-Oxoglutarate Aminotransferase, EC 2.6.1.1
   2-Oxoglutarate + erythro-4-hydroxy-L-glutamate(1-) => 4-hydroxy-2-oxoglutarate(2-) + L-glutamate  (cytoplasm)
   Genes: BN1247_RS06655 or BN1247_RS12940 or BN1247_RS04145 or BN1247_RS04050
   MetaNetX MNXR33771

18. methylthioadenosine nucleosidase, EC 3.2.2.16
   5-Methylthioadenosine + H2O => 5-Methylthio-D-ribose + Adenine  (cytoplasm)
   Genes: BN1247_RS01080 and BN1247_RS01080
   MetaNetX MNXR3638

19. 5-methylthioribose kinase, EC 2.7.1.100
   5-Methylthio-D-ribose + ATP => 5-Methylthio-5-deoxy-D-ribose 1-phosphate + ADP + H+  (cytoplasm)
   Genes: BN1247_RS13995
   MetaNetX MNXR3651

20. 5-Methylthioribose-1-Phosphate Isomerase, EC 5.3.1.23
   5-Methylthio-5-deoxy-D-ribose 1-phosphate <=> 5-Methylthio-5-deoxy-D-ribulose 1-phosphate  (cytoplasm)
   Genes: BN1247_RS13990
   Rhea 19992; KEGG R04420; MetaNetX MNXR101759

21. Proline dehydrogenase (trans-4-Hydroxy-L-proline), EC 1.5.99.8
   trans-4-hydroxy-L-proline + FAD <=> L-1-Pyrroline-3-hydroxy-5-carboxylate + FADH2 + H+  (cytoplasm)
   Genes: BN1247_RS10695
   MetaNetX MNXR85051